Glutamine biosynthesis in Thiomicrorhabdus indica 13-15A

Genome GCF_004293625.1 (Gammaproteobacteria); 6 of 6 orthologous groups present.

- GdhA, Glutamate dehydrogenase (COG0334; EC 1.4.1.2;EC 1.4.1.4): D9T12_RS01280 (WP_240693208.1, 425 aa)
  L-glutamate + NAD(+) + H2O = 2-oxoglutarate + NH4(+) + NADH + H(+); L-glutamate + NADP(+) + H2O = 2-oxoglutarate + NH4(+) + NADPH + H(+)
- GlnA, Glutamine synthetase (COG0174; EC 6.3.1.2): D9T12_RS02250 (WP_130536652.1, 444 aa), D9T12_RS03405 (WP_130536862.1, 468 aa)
  L-glutamate + NH4(+) + ATP = L-glutamine + ADP + phosphate + H(+)
- GltB1, Glutamate synthase domain 1 (COG0067; EC 1.4.1.13): D9T12_RS02255 (WP_130536653.1, 299 aa), D9T12_RS11015 (WP_130538216.1, 1496 aa)
  2 L-glutamate + NADP(+) = L-glutamine + 2-oxoglutarate + NADPH + H(+)
- GltB2, Glutamate synthase domain 2 (COG0069; EC 1.4.1.13): D9T12_RS02265 (WP_130536655.1, 439 aa), D9T12_RS11015 (WP_130538216.1, 1496 aa)
  2 L-glutamate + NADP(+) = L-glutamine + 2-oxoglutarate + NADPH + H(+)
- GltB3, Glutamate synthase domain 3 (COG0070; EC 1.4.1.13): D9T12_RS02260 (WP_130536654.1, 225 aa), D9T12_RS11015 (WP_130538216.1, 1496 aa)
  2 L-glutamate + NADP(+) = L-glutamine + 2-oxoglutarate + NADPH + H(+)
- GltD, NADPH-dependent glutamate synthase small chain (COG0493; EC 1.4.1.13): D9T12_RS11020 (WP_130538217.1, 469 aa)
  2 L-glutamate + NADP(+) = L-glutamine + 2-oxoglutarate + NADPH + H(+)
